One subsystem of 512402.5 (emmamglass/ProbioticsAndWomensHealth), a genome-scale metabolic model of Mycobacterium heraklionense: 3 reactions and 43 genes.
The model file names no subsystems; reactions are grouped by the subsystem or pathway that their identifiers have in BiGG, VMH, KEGG or MetaCyc, so a group may be only a fragment of its pathway.
Identifiers like mhib:MHIB_02120 are KEGG genes, often of other species, which seem to stand in for this genome's matching genes.

reaction | equation | compartment | EC | gene rule | PMID
Acyl-Coa Oxidase | Myristoyl-CoA + O2 -> H2O2 + (2E)-Tetradecenoyl-CoA | cytosol | 1.3.3.6 | mter:4434518_00899 or mhib:MHIB_02120 or reh:H16_A0101 or mhib:MHIB_02460 or sand:H3309_14440 or rrz:CS378_12610 or mkr:MKOR_40670 or rpa:RPA1710 or cdo:CDOO_09020 or roa:Pd630_LPD06536 or mmin:MMIN_31800 or mjd:JDM601_0870 or mhib:MHIB_32660 or rpa:RPA4798 or rca:Rcas_1889 or mrh:MycrhN_4251 or rme:Rmet_4574 or bic:LMTR13_05485 or fre:Franean1_4497 or fal:FRAAL2621 or rpt:Rpal_1908 or rpa:RPA1708 or rha:RHA1_ro10306 or mjd:JDM601_0735 or psey:GU243_03785 or psee:FRP1_20730 or mmin:MMIN_05600 or rpa:RPA1709 or rpx:Rpdx1_4212 or aol:S58_21410 or rpc:RPC_2197 or mtuc:J113_21320 or mhib:MHIB_19600 or eke:EK0264_09235 or mmi:MMAR_3982 or mhib:MHIB_22660 | -
Acyl-Coa Oxidase | Palmitoyl-CoA + O2 -> (2E)-Hexadecenoyl-CoA + H2O2 | cytosol | 1.3.3.6 | mter:4434518_00899 or mhib:MHIB_02120 or reh:H16_A0101 or mhib:MHIB_02460 or sand:H3309_14440 or rrz:CS378_12610 or mkr:MKOR_40670 or rpa:RPA1710 or cdo:CDOO_09020 or roa:Pd630_LPD06536 or mmin:MMIN_31800 or mjd:JDM601_0870 or mhib:MHIB_32660 or rpa:RPA4798 or gau:GAU_0440 or rca:Rcas_1889 or mrh:MycrhN_4251 or rme:Rmet_4574 or bic:LMTR13_05485 or fre:Franean1_4497 or fal:FRAAL2621 or rpt:Rpal_1908 or rpa:RPA1708 or rha:RHA1_ro10306 or mjd:JDM601_0735 or psey:GU243_03785 or psee:FRP1_20730 or mmin:MMIN_05600 or rpa:RPA1709 or rpx:Rpdx1_4212 or aol:S58_21410 or rpc:RPC_2197 or mtuc:J113_21320 or mhib:MHIB_19600 or eke:EK0264_09235 or mmi:MMAR_3982 or mhib:MHIB_22660 | -
Acyl-Coa Oxidase | Hexanoyl-CoA + O2 -> (2E)-Hexenoyl-CoA + H2O2 | cytosol | 1.3.3.6 | mter:4434518_00899 or mhib:MHIB_02120 or reh:H16_A0101 or mhib:MHIB_02460 or sand:H3309_14440 or ctc:CTC_01387 or rrz:CS378_12610 or mkr:MKOR_40670 or rpa:RPA1710 or cdo:CDOO_09020 or reh:H16_B0752 or roa:Pd630_LPD06536 or mmin:MMIN_31800 or bmb:BruAb1_1314 or gps:C427_1949 or mjd:JDM601_0870 or mhib:MHIB_32660 or rpa:RPA4798 or rca:Rcas_1889 or mrh:MycrhN_4251 or rme:Rmet_4574 or bic:LMTR13_05485 or aua:M673_22560 or fre:Franean1_4497 or fal:FRAAL2621 or rpt:Rpal_1908 or rpa:RPA1708 or rha:RHA1_ro10306 or mjd:JDM601_0735 or psey:GU243_03785 or psee:FRP1_20730 or mmin:MMIN_05600 or rpa:RPA1709 or rpx:Rpdx1_4212 or aol:S58_21410 or rpc:RPC_2197 or mtuc:J113_21320 or mhib:MHIB_19600 or eke:EK0264_09235 or mmi:MMAR_3982 or mhib:MHIB_22660 or ptb:DER53_04220 | -

Subsystem: fatty acid beta-oxidation II (peroxisome)